Organism: Cuspidothrix issatschenkoi CHARLIE-1. Proteins placed by automatic annotation (unreviewed entries).

Sub-pathway: N(2)-acetyl-L-ornithine from L-glutamate
Step 1 of 4: amino-acid N-acetyltransferase (EC 2.3.1.1); glutamate N-acetyltransferase (EC 2.3.1.35). Genes: argJ (CUN59_03760, A0A2S6CXM4)
  L-glutamate + acetyl-CoA = N-acetyl-L-glutamate + CoA + H(+) [RHEA:24292]
  N(2)-acetyl-L-ornithine + L-glutamate = N-acetyl-L-glutamate + L-ornithine [RHEA:15349]
Step 2 of 4: acetylglutamate kinase (EC 2.7.2.8). Genes: argB (CUN59_10480, A0A2S6CUH3)
  N-acetyl-L-glutamate + ATP = N-acetyl-L-glutamyl 5-phosphate + ADP [RHEA:14629]
Step 3 of 4: N-acetyl-gamma-glutamyl-phosphate reductase (EC 1.2.1.38). Genes: argC (CUN59_06255, A0A2S6CWQ5)
  N-acetyl-L-glutamate 5-semialdehyde + phosphate + NADP(+) = N-acetyl-L-glutamyl 5-phosphate + NADPH + H(+) [RHEA:21588]
Step 4 of 4: acetylornithine transaminase (EC 2.6.1.11). Genes: argD (CUN59_18965, A0A2S6CQ17)
  N(2)-acetyl-L-ornithine + 2-oxoglutarate = N-acetyl-L-glutamate 5-semialdehyde + L-glutamate [RHEA:18049]

Sub-pathway: carbamoyl phosphate from bicarbonate
Step 1 of 1: carbamoyl-phosphate synthase (glutamine-hydrolyzing) (EC 6.3.5.5). Genes: carA (CUN59_09620, A0A2S6CUR8)
  hydrogencarbonate + L-glutamine + 2 ATP + H2O = carbamoyl phosphate + L-glutamate + 2 ADP + phosphate + 2 H(+) [RHEA:18633]
  L-glutamine + H2O = L-glutamate + NH4(+) [RHEA:15889]
Step 1 of 1: carbamoyl-phosphate synthase (glutamine-hydrolyzing) (EC 6.3.5.5); carbamoyl-phosphate synthase (ammonia) (EC 6.3.4.16). Genes: carB (CUN59_13260, A0A2S6CST6)
  hydrogencarbonate + L-glutamine + 2 ATP + H2O = carbamoyl phosphate + L-glutamate + 2 ADP + phosphate + 2 H(+) [RHEA:18633]
  hydrogencarbonate + NH4(+) + 2 ATP = carbamoyl phosphate + 2 ADP + phosphate + 2 H(+) [RHEA:18029]

Sub-pathway: L-arginine from L-ornithine and carbamoyl phosphate
Step 3 of 3: argininosuccinate lyase (EC 4.3.2.1). Genes: argH (CUN59_09095, A0A2S6CV34)
  2-(N(omega)-L-arginino)succinate = fumarate + L-arginine [RHEA:24020]

Pathway: L-arginine biosynthesis (amino-acid biosynthesis) in Cuspidothrix issatschenkoi CHARLIE-1.
